CDP-diacylglycerol biosynthesis in Halomonas daqiaonensis

Class: Phospholipid metabolism. Proteins placed by automatic annotation (unreviewed entries).

Sub-pathway: CDP-diacylglycerol from sn-glycerol 3-phosphate
Step 1 of 3: glycerol-3-phosphate 1-O-acyltransferase (EC 2.3.1.15). Genes: SAMN04488129_10792 (A0A1H7MWK0)
  sn-glycerol 3-phosphate + an acyl-CoA = a 1-acyl-sn-glycero-3-phosphate + CoA [RHEA:15325]
Step 3 of 3: phosphatidate cytidylyltransferase (EC 2.7.7.41). Genes: SAMN04488129_10972 (A0A1H7PLL4)
  a 1,2-diacyl-sn-glycero-3-phosphate + CTP + H(+) = a CDP-1,2-diacyl-sn-glycerol + diphosphate [RHEA:16229]
